Solute transport > porins > outer membrane porin (OEP23)
Utricularia gibba, MapMan bin assignment (PLAZA 5.0)

Identifier: 24.4.3
Parent bin: Solute transport > porins

Genes assigned to this bin (1):
- unitig_88.g27771
